2699836.3 (emmamglass/ProbioticsAndWomensHealth): Glycerolipid metabolism
Organism: Staphylococcus roterodami
9 reactions and 16 genes.
The model file names no subsystems; reactions are grouped by the subsystem or pathway that their identifiers have in BiGG, VMH, KEGG or MetaCyc, so a group may be only a fragment of its pathway.
Identifiers like sau:SA0162 are KEGG genes, often of other species, which seem to stand in for this genome's matching genes.

- D-Glyceraldehyde + H2O + NAD -> Glycerate + NADH + 2 H+ in the cytosol. D-Glyceraldehyde:Nad+ Oxidoreductase (EC 1.2.1.3), encoded by sau:SA0162 or suh:SAMSHR1132_17650 or suh:SAMSHR1132_19450.
- Triglyceride + H2O <-> 1,2-Diacyl-sn-glycerol + H+ + Fatty acid in the cytosol. Triacylglycerol acylhydrolase (EC 3.1.1.3), encoded by suh:SAMSHR1132_02940 or sau:SA2463.
- Glyceride + H2O <-> Carboxylic acid + Glycerol + H+ in the cytosol. Monoacylglycerol Acylhydrolase (EC 3.1.1.23, 3.1.1.79), encoded by thb:N186_08475 or snl:BJD96_10735 or dmt:DESME_01210.
- 1,2-Diacyl-sn-glycerol + H2O <-> Carboxylic acid + H+ + Glyceride in the cytosol. Diacylglycerol Acylhydrolase (EC 3.1.1.3, 3.1.1.79), encoded by suh:SAMSHR1132_02940 or sau:SA2463.
- ATP + Glycerol <-> ADP + H+ + Glycerol-3-phosphate in the cytosol. ATP:glycerol 3-phosphotransferase (EC 2.7.1.30), encoded by suh:SAMSHR1132_11420.
- Phosphatidylglycerol + Diglucosyl-diacylglycerol <-> Glycerophosphoglycoglycerolipid + 1,2-Diacyl-sn-glycerol in the cytosol. Phosphatidylglycerol:Membrane-Derived-Oligosaccharide-D-Glucose Glycerophosphotransferase (EC 2.7.8.20), encoded by suh:SAMSHR1132_06640 or orn:DV701_17895.
- ATP + 1,2-Diacyl-sn-glycerol <-> ADP + H+ + 1,2-diacyl-sn-glycerol 3-phosphate in the cytosol. ATP:1,2-diacylglycerol 3-phosphotransferase (EC 2.7.1.107), encoded by apr:Apre_0330 or prd:F7984_01180 or suh:SAMSHR1132_17430.
- UDP-glucose + 1,2-Diacyl-sn-glycerol <-> Glcbeta1->3acyl2Gro + UDP in the cytosol. UDPglucose:1,2-diacylglycerol 3-D-glucosyltransferase (EC 2.4.1.157, 2.4.1.336), encoded by mbf:BHV42_03375 or sam:MW0898.
- UDP-glucose + Glcbeta1->3acyl2Gro <-> Diglucosyl-diacylglycerol + UDP in the cytosol. Diglucosyl diacylglycerol synthase (EC 2.4.1.-, 2.4.1.315), encoded by sam:MW0898.